Organism: Blastococcus saxobsidens DD2, genome GCF_000284015.1 (Actinomycetota); 8 of 12 orthologous groups of one pathway present.

- AtpA, FoF1-type ATP synthase, alpha subunit (COG0056; EC 7.1.2.2): BLASA_RS17895 (WP_014377624.1, 545 aa)
  ATP + H2O + 4 H(+)(in) = ADP + phosphate + 5 H(+)(out)
- AtpD, FoF1-type ATP synthase, beta subunit (COG0055; EC 7.1.2.2): BLASA_RS17885 (WP_014377622.1, 480 aa)
  ATP + H2O + 4 H(+)(in) = ADP + phosphate + 5 H(+)(out)
- AtpG, FoF1-type ATP synthase, gamma subunit (COG0224; EC 7.1.2.2): BLASA_RS17890 (WP_014377623.1, 323 aa)
  ATP + H2O + 4 H(+)(in) = ADP + phosphate + 5 H(+)(out)
- AtpH, FoF1-type ATP synthase, delta subunit (COG0712; EC 7.1.2.2): BLASA_RS17900 (WP_014377625.1, 290 aa)
  ATP + H2O + 4 H(+)(in) = ADP + phosphate + 5 H(+)(out)
- AtpC, FoF1-type ATP synthase, epsilon subunit (COG0355; EC 7.1.2.2): BLASA_RS17880 (WP_014377621.1, 129 aa)
  ATP + H2O + 4 H(+)(in) = ADP + phosphate + 5 H(+)(out)
- AtpB, FoF1-type ATP synthase, membrane subunit a (COG0356; EC 7.1.2.2): BLASA_RS17915 (WP_014377628.1, 275 aa)
  ATP + H2O + 4 H(+)(in) = ADP + phosphate + 5 H(+)(out)
- AtpF, FoF1-type ATP synthase, membrane subunit b or b' (COG0711; EC 7.1.2.2): BLASA_RS17905 (WP_014377626.1, 186 aa)
  ATP + H2O + 4 H(+)(in) = ADP + phosphate + 5 H(+)(out)
- AtpE, FoF1-type ATP synthase, membrane subunit c/Archaeal/vacuolar-type H+-ATPase, subunit K (COG0636; EC 7.1.2.2): BLASA_RS17910 (WP_014377627.1, 76 aa)
  ATP + H2O + 4 H(+)(in) = ADP + phosphate + 5 H(+)(out)
Not found in this genome: AtpI (COG3312), AtpZ (COG5336), Atp1 (COG5756), AtpR (COG5757)

Pathway or system: FoF1-type ATP synthase.
